A KEGG organism pathway
Organism: Mycolicibacterium chitae (Prokaryotes > Bacteria > Actinomycetota > Mycolicibacterium)
The steps and any description are KEGG's general ones. This genome's genes are matched to them by orthology.

## Genes
ku (MCHIJ_23230): non-homologous end joining protein Ku [K10979]
ligD_2 (MCHIJ_23250): multifunctional non-homologous end joining protein LigD [K01971; EC 6.5.1.1]

This pathway is Non-homologous end-joining - Mycolicibacterium chitae.
KEGG pathway mcht03450
Class: Genetic Information Processing > Replication and repair

Nonhomologous end joining (NHEJ) eliminates DNA double-strand breaks (DSBs) by direct ligation. NHEJ involves binding of the KU heterodimer to double-stranded DNA ends, recruitment of DNA-PKcs (MRX complex in yeast), processing of ends, and recruitment of the DNA ligase IV (LIG4)-XRCC4 complex, which brings about ligation. A recent study shows that bacteria accomplish NHEJ using just two proteins (Ku and DNA ligase), whereas eukaryotes require many factors. NHEJ repairs DSBs at all stages of the cell cycle, bringing about the ligation of two DNA DSBs without the need for sequence homology, and so is error-prone.
